Organism: Actinomadura kijaniata. Proteins placed by automatic annotation (unreviewed entries).

Sub-pathway: 5-aminolevulinate from L-glutamyl-tRNA(Glu)
Step 1 of 2: glutamyl-tRNA reductase (EC 1.2.1.70). Genes: hemA (HNR61_005713, A0A7W3QNY0)
  (S)-4-amino-5-oxopentanoate + tRNA(Glu) + NADP(+) = L-glutamyl-tRNA(Glu) + NADPH + H(+) [RHEA:12344]
Step 2 of 2: glutamate-1-semialdehyde 2,1-aminomutase (EC 5.4.3.8). Genes: hemL (HNR61_005707, A0A7W3LTK0)
  (S)-4-amino-5-oxopentanoate = 5-aminolevulinate [RHEA:14265]

Sub-pathway: coproporphyrinogen-III from 5-aminolevulinate
Step 1 of 4: porphobilinogen synthase (EC 4.2.1.24). Genes: HNR61_005710 (A0A7W3QNZ0)
  2 5-aminolevulinate = porphobilinogen + 2 H2O + H(+) [RHEA:24064]
Step 4 of 4: uroporphyrinogen decarboxylase (EC 4.1.1.37). Genes: hemE (HNR61_003780, A0A7W3LQ65)
  uroporphyrinogen III + 4 H(+) = coproporphyrinogen III + 4 CO2 [RHEA:19865]

Pathway: protoporphyrin-IX biosynthesis (porphyrin-containing compound metabolism) in Actinomadura kijaniata.
